Tricarboxylic acid cycle in Methanococcus aeolicus Nankai-3

Class: Carbohydrate metabolism. Proteins placed by automatic annotation (unreviewed entries).

Sub-pathway: succinate from succinyl-CoA (ligase route)
Step 1 of 1: succinate--CoA ligase (ADP-forming) (EC 6.2.1.5); succinate--CoA ligase (GDP-forming) (EC 6.2.1.4). Genes: sucC (Maeo_0043, A6UT13), sucD (Maeo_0774, A6UV35)
  succinate + ATP + CoA = succinyl-CoA + ADP + phosphate [RHEA:17661]
  GTP + succinate + CoA = succinyl-CoA + GDP + phosphate [RHEA:22120]
